Pathway: Nicotinate and nicotinamide metabolism - Peptostreptococcaceae bacterium oral taxon 929
KEGG pathway pbq00760
Organism: Peptostreptococcaceae bacterium oral taxon 929 (Prokaryotes > Bacteria > Clostridia > unclassified Peptostreptococcaceae)
Genes are placed on KEGG's reference pathway by orthology. The organism may not use every step.
Only part of this genome's gene assignments is listed here.
Class: Metabolism > Metabolism of cofactors and vitamins

[Reactions]
- Nicotinate D-ribonucleotide <=> Deamino-NAD+. ATP + Nicotinate D-ribonucleotide <=> Diphosphate + Deamino-NAD+ (R03005, EC 2.7.7.18). Catalysed by nicotinate-nucleotide adenylyltransferase: nadD (C3V37_01780).
- Deamino-NAD+ => NAD+. ATP + Deamino-NAD+ + Ammonia <=> AMP + Diphosphate + NAD+ (R00189, EC 6.3.1.5). Catalysed by NAD+ synthase: nadE (C3V37_00060).
- Nicotinate D-ribonucleotide <=> Nicotinate. Nicotinate D-ribonucleotide + Diphosphate + ADP + Orthophosphate <=> Nicotinate + 5-Phospho-alpha-D-ribose 1-diphosphate + ATP + H2O + H+ (R01724, EC 6.3.4.21). Catalysed by nicotinate phosphoribosyltransferase: C3V37_05995.
- Nicotinamide D-ribonucleotide <=> NAD+. ATP + Nicotinamide D-ribonucleotide <=> Diphosphate + NAD+ (R00137, EC 2.7.7.18). Catalysed by nicotinate-nucleotide adenylyltransferase: nadD.
- NAD+ => NADP+. ATP + NAD+ <=> ADP + NADP+ (R00104, EC 2.7.1.23). Catalysed by NAD+ kinase: C3V37_07135.
- NAD+ => Nicotinamide. NAD+ + Histone N6-acetyl-L-lysine + H2O <=> Nicotinamide + Histone-L-lysine + O-Acetyl-ADP-ribose + H+ (R10633, EC 2.3.1.286). Catalysed by NAD-dependent protein deacetylase/lipoamidase: C3V37_01270.
- NAD+ => Nicotinamide. NAD+ + Protein N6-acetyl-L-lysine + H2O <=> Nicotinamide + Protein lysine + O-Acetyl-ADP-ribose + H+ (R10634, EC 2.3.1.286). Catalysed by NAD-dependent protein deacetylase/lipoamidase: C3V37_01270.
- Nicotinamide D-ribonucleotide => Nicotinate D-ribonucleotide. Nicotinamide D-ribonucleotide + H2O <=> Nicotinate D-ribonucleotide + Ammonia (R02322, EC 3.5.1.42). Catalysed by nicotinamide-nucleotide amidase: C3V37_00220.
